A KEGG organism pathway
Organism: Heterocephalus glaber (naked mole-rat) (Eukaryotes > Animals > Mammals > Rodents)
Projected from a reference pathway through KEGG orthologs, so not all of it need apply to this organism.

[Interactions and regulation (reference wiring, genes placed by orthology)]
* L-Glutamate activates Gria1 group (Gria1, Gria2, Gria3, Gria4) and Grm1/Grm5.
* Grm1/Grm5 activates Gnaq.
* Gnaq activates Plcb4 group (Plcb4, Plcb3, Plcb2, Plcb1).
* Plcb4 group activates Diacylglycerol.
* Diacylglycerol activates Prkca/Prkcb/Prkcg.
* D-myo-Inositol 1,4,5-trisphosphate activates Itpr1/Itpr2/Itpr3.
* Calcium cation activates Prkca/Prkcb/Prkcg.
* 2-Arachidonoylglycerol activates Cnr1.
* Cnr1 activates Gnai2 group (Gnai2, Gnai1, Gnai3, Gnao1, Gnb1, Gnb2, Gnb3, Gnb4, Gnb5, Gng2, Gng3, Gng4, Gng5, Gng7, Gng8, Gng10, Gng11, Gng12, Gng14, Gng13, Gngt1, Gngt2).
* Gnai2 group activates Kcnj3 group (Kcnj3, Kcnj6, Kcnj9, Kcnj5) and Mapk3 group (Mapk3, Mapk1, Mapk9, Mapk10, Mapk8, Mapk11, Mapk12, Mapk13, Mapk14).
* Gnai2 group inhibits Cacna1a/Cacna1b and Adcy1 group (Adcy1, Adcy2, Adcy3, Adcy4, Adcy5, Adcy6, Adcy7, Adcy8, Adcy9).
* Anandamide activates Cnr1.
* Adcy1 group activates 3',5'-Cyclic AMP.
* 3',5'-Cyclic AMP activates Prkaca/Prkacb.
* 2-Arachidonoylglycerol is linked to Cnr1 (relation type not given).
* Cnr1 is linked to Gnai2 group (relation type not given).
* Gnai2 group is linked to Adcy1 group (relation type not given).
* Adcy1 group is linked to 3',5'-Cyclic AMP (relation type not given).
* 3',5'-Cyclic AMP is linked to Prkaca/Prkacb (relation type not given).
* Prkaca/Prkacb inhibits ND1 group (ND1, ND2, ND3, ND4, ND4L, ND5, ND6, Ndufv1, Ndufv2, Ndufv3, Ndufa1, Ndufa2, Ndufa3, Coxfa4, Coxfa4l2, Ndufa5, Ndufa6, Ndufa7, Ndufa8, Ndufa9, Ndufa10, Ndufab1, Ndufa11, Ndufa12, Ndufa13, Ndufb1, Ndufb2, Ndufb3, Ndufb4, Ndufb5, Ndufb6, Ndufb7, Ndufb8, Ndufb9, Ndufb10, Ndufb11, Ndufs1, Ndufs2, Ndufs3, Ndufs4, Ndufs5, Ndufs6, Ndufs7, Ndufs8, Ndufc1, Ndufc2, 101707439 [NDUFB3]).
* Anandamide is linked to Cnr1 (relation type not given).

[Genes]
* Mgll (101707987): monoglyceride lipase [K01054; EC 3.1.1.23]
* Prkca (101716044): protein kinase C alpha [K02677; EC 2.7.11.13]
* ND1 (10201222): NADH dehydrogenase subunit 1 [K03878; EC 7.1.1.2]
* ND2 (10201215): NADH dehydrogenase subunit 2 [K03879; EC 7.1.1.2]
* ND3 (10201214): NADH dehydrogenase subunit 3 [K03880; EC 7.1.1.2]
* ND4 (10201219): NADH dehydrogenase subunit 4 [K03881; EC 7.1.1.2]
* ND4L (10201217): NADH dehydrogenase subunit 4L [K03882; EC 7.1.1.2]
* ND5 (10201218): NADH dehydrogenase subunit 5 [K03883; EC 7.1.1.2]
* ND6 (10201220): NADH dehydrogenase subunit 6 [K03884; EC 7.1.1.2]
* Ndufs1 (101698993): NADH:ubiquinone oxidoreductase core subunit S1 [K03934; EC 7.1.1.2]
* Ndufs2 (101701670): NADH:ubiquinone oxidoreductase core subunit S2 [K03935; EC 7.1.1.2]
* Ndufs3 (101699222): NADH:ubiquinone oxidoreductase core subunit S3 [K03936; EC 7.1.1.2]
* Ndufs4 (101699557): NADH:ubiquinone oxidoreductase subunit S4 [K03937]
* Ndufs5 (101709385): NADH:ubiquinone oxidoreductase subunit S5 [K03938]
* Ndufs6 (101710541): NADH:ubiquinone oxidoreductase subunit S6 [K03939]
* Ndufs7 (101702397): NADH:ubiquinone oxidoreductase core subunit S7 [K03940; EC 7.1.1.2]
* Ndufs8 (101721961): NADH:ubiquinone oxidoreductase core subunit S8 [K03941; EC 7.1.1.2]
* Ndufv1 (101726275): NADH:ubiquinone oxidoreductase core subunit V1 [K03942; EC 7.1.1.2]
* Ndufv2 (101710102): NADH:ubiquinone oxidoreductase core subunit V2 [K03943; EC 7.1.1.2]
* Ndufv3 (101706205): NADH:ubiquinone oxidoreductase subunit V3 [K03944]
* Ndufa1 (106010407): NADH:ubiquinone oxidoreductase subunit A1 [K03945]
* Ndufa2 (101709230): NADH:ubiquinone oxidoreductase subunit A2 [K03946]
* Ndufa3 (101696601): NADH:ubiquinone oxidoreductase subunit A3 [K03947]
* Coxfa4 (101706227): NDUFA4, mitochondrial complex associated [K03948]
* Coxfa4l2 (101721074): NDUFA4, mitochondrial complex associated like 2 [K03948]
* Ndufa5 (101701548): NADH:ubiquinone oxidoreductase subunit A5 [K03949]
* Ndufa6 (101725381): NADH:ubiquinone oxidoreductase subunit A6 [K03950]
* Ndufa7 (101716235): NADH:ubiquinone oxidoreductase subunit A7 [K03951]
* Ndufa8 (101703248): NADH:ubiquinone oxidoreductase subunit A8 [K03952]
* Ndufa9 (101725535): NADH:ubiquinone oxidoreductase subunit A9 [K03953]
* Ndufa10 (101698851): NADH:ubiquinone oxidoreductase subunit A10 [K03954]
* Ndufab1 (101719526): NADH:ubiquinone oxidoreductase subunit AB1 [K03955]
* Ndufa11 (101704533): NADH:ubiquinone oxidoreductase subunit A11 [K03956]
* Ndufb1 (101726682): NADH:ubiquinone oxidoreductase subunit B1 [K03957]
* Ndufb2 (101702077): NADH:ubiquinone oxidoreductase subunit B2 [K03958]
* 101707439: NADH dehydrogenase [ubiquinone] 1 beta subcomplex subunit 3-like [K03959]
* Ndufb3 (101715109): NADH:ubiquinone oxidoreductase subunit B3 [K03959]
* Ndufb4 (101696660): NADH:ubiquinone oxidoreductase subunit B4 [K03960]
* Ndufb5 (101716995): NADH:ubiquinone oxidoreductase subunit B5 [K03961]
* Ndufb6 (101717801): NADH:ubiquinone oxidoreductase subunit B6 [K03962]
* Ndufb7 (101716634): NADH:ubiquinone oxidoreductase subunit B7 [K03963]
* Ndufb8 (101715438): NADH:ubiquinone oxidoreductase subunit B8 [K03964]
* Ndufb9 (101713987): NADH:ubiquinone oxidoreductase subunit B9 [K03965]
* Ndufb10 (101723731): NADH:ubiquinone oxidoreductase subunit B10 [K03966]
* Ndufc1 (101714309): NADH:ubiquinone oxidoreductase subunit C1 [K03967]
* Ndufc2 (101717191): NADH:ubiquinone oxidoreductase subunit C2 [K03968]
* Cnr1 (101697935): cannabinoid receptor 1 [K04277]
* Cacna1a (101725815): calcium voltage-gated channel subunit alpha1 A [K04344]
* Prkaca (101707235): protein kinase cAMP-activated catalytic subunit alpha [K04345; EC 2.7.11.11]
* Prkacb (101721558): protein kinase cAMP-activated catalytic subunit beta [K04345; EC 2.7.11.11]
* Gng12 (101725110): G protein subunit gamma 12 [K04347]
* Gng14 (110347195): guanine nucleotide-binding protein G(I)/G(S)/G(O) subunit gamma-12 [K04347]
* Mapk3 (101702687): mitogen-activated protein kinase 3 [K04371; EC 2.7.11.24]
* Mapk1 (101706099): mitogen-activated protein kinase 1 [K04371; EC 2.7.11.24]
* Mapk9 (101698286): mitogen-activated protein kinase 9 [K04440; EC 2.7.11.24]
* Mapk10 (101712980): mitogen-activated protein kinase 10 [K04440; EC 2.7.11.24]
* Mapk8 (101715259): mitogen-activated protein kinase 8 [K04440; EC 2.7.11.24]
* Mapk11 (101705370): mitogen-activated protein kinase 11 [K04441; EC 2.7.11.24]
* Mapk12 (101706002): mitogen-activated protein kinase 12 [K04441; EC 2.7.11.24]
* Mapk13 (101715692): mitogen-activated protein kinase 13 [K04441; EC 2.7.11.24]
* Mapk14 (106007524): mitogen-activated protein kinase 14 [K04441; EC 2.7.11.24]
* Gnao1 (101723580): G protein subunit alpha o1 [K04534]
* Gnb1 (101703108): G protein subunit beta 1 [K04536]
* Gnb2 (101711479): G protein subunit beta 2 [K04537]
* Gnb4 (101714761): G protein subunit beta 4 [K04538]
* Gnb5 (101698655): G protein subunit beta 5 [K04539]
* Gng3 (101726057): G protein subunit gamma 3 [K04540]
* Gng4 (101696772): G protein subunit gamma 4 [K04541]
* Gng5 (101718403): G protein subunit gamma 5 [K04542]
* Gng7 (101711281): G protein subunit gamma 7 [K04543]
* Gng8 (106007571): G protein subunit gamma 8 [K04544]
* Gng10 (106007577): guanine nucleotide-binding protein G(I)/G(S)/G(O) subunit gamma-10 [K04545]
* Gng11 (101721082): G protein subunit gamma 11 [K04546]
* Gng13 (101709292): G protein subunit gamma 13 [K04547]
* Gngt1 (101720513): G protein subunit gamma transducin 1 [K04548]
* Gngt2 (101721190): G protein subunit gamma transducin 2 [K04549]
* Grm1 (101712477): glutamate metabotropic receptor 1 [K04603]
* Grm5 (101696979): glutamate metabotropic receptor 5 [K04604]
* Gnai2 (101698645): G protein subunit alpha i2 [K04630]
* Gnai1 (101702965): G protein subunit alpha i1 [K04630]
* Gnai3 (101703043): G protein subunit alpha i3 [K04630]
* Gnaq (101715420): G protein subunit alpha q [K04634]
* Cacna1b (101697609): calcium voltage-gated channel subunit alpha1 B [K04849]
* Cacna1c (101717129): calcium voltage-gated channel subunit alpha1 C [K04850]
* Cacna1d (101714832): calcium voltage-gated channel subunit alpha1 D [K04851]
* Cacna1f (101722090): calcium voltage-gated channel subunit alpha1 F [K04853]
* Cacna1s (101726232): calcium voltage-gated channel subunit alpha1 S [K04857]
* Itpr1 (101706047): inositol 1,4,5-trisphosphate receptor type 1 [K04958]
* Itpr2 (101716022): inositol 1,4,5-trisphosphate receptor type 2 [K04959]
* Itpr3 (101706978): inositol 1,4,5-trisphosphate receptor type 3 [K04960]
* Kcnj3 (101718832): potassium voltage-gated channel subfamily J member 3 [K04997]
* Kcnj5 (101720856): potassium voltage-gated channel subfamily J member 5 [K04999]
* Kcnj6 (101719327): potassium voltage-gated channel subfamily J member 6 [K05000]
* Kcnj9 (101722613): potassium voltage-gated channel subfamily J member 9 [K05002]
* Gabra5 (101712275): gamma-aminobutyric acid type A receptor alpha5 subunit [K05175]
* Gabra3 (101714519): gamma-aminobutyric acid type A receptor alpha3 subunit [K05175]
* Gabra4 (101718327): gamma-aminobutyric acid type A receptor alpha4 subunit [K05175]
* Gabra1 (101719179): gamma-aminobutyric acid type A receptor alpha1 subunit [K05175]
* Gabra6 (101720123): gamma-aminobutyric acid type A receptor alpha6 subunit [K05175]
* Gabra2 (101720776): gamma-aminobutyric acid type A receptor alpha2 subunit [K05175]
* Gabrb3 (101711687): gamma-aminobutyric acid type A receptor beta3 subunit [K05181]
* Gabrb1 (101717539): gamma-aminobutyric acid type A receptor beta1 subunit [K05181]
* Gabrb2 (101721168): gamma-aminobutyric acid type A receptor beta2 subunit [K05181]
* Gabrd (101700143): gamma-aminobutyric acid type A receptor delta subunit [K05184]
* Gabre (101722562): gamma-aminobutyric acid type A receptor epsilon subunit [K05185]
* Gabrg3 (101712623): gamma-aminobutyric acid type A receptor gamma3 subunit [K05186]
* Gabrg2 (101718598): gamma-aminobutyric acid type A receptor gamma2 subunit [K05186]
* Gabrg1 (101721607): gamma-aminobutyric acid type A receptor gamma1 subunit [K05186]
* Gabrp (101703647): gamma-aminobutyric acid type A receptor pi subunit [K05189]
* Gabrr3 (101699269): gamma-aminobutyric acid type A receptor rho3 subunit [K05190]
* Gabrr2 (101724024): gamma-aminobutyric acid type A receptor rho2 subunit [K05190]
* Gabrr1 (101724728): gamma-aminobutyric acid type A receptor rho1 subunit [K05190]
* Gabrq (101714872): gamma-aminobutyric acid type A receptor theta subunit [K05192]
* Gria1 (101724828): glutamate ionotropic receptor AMPA type subunit 1 [K05197]
* Gria2 (101708417): glutamate ionotropic receptor AMPA type subunit 2 [K05198]
* Gria3 (101713289): glutamate ionotropic receptor AMPA type subunit 3 [K05199]
* Gria4 (101698538): glutamate ionotropic receptor AMPA type subunit 4 [K05200]
* Plcb4 (101696454): phospholipase C beta 4 [K05858; EC 3.1.4.11]
* Plcb3 (101697744): phospholipase C beta 3 [K05858; EC 3.1.4.11]
* Plcb2 (101708380): phospholipase C beta 2 [K05858; EC 3.1.4.11]
* Plcb1 (101725860): phospholipase C beta 1 [K05858; EC 3.1.4.11]
* Gnb3 (101718903): G protein subunit beta 3 [K07825]
* Gng2 (101719408): G protein subunit gamma 2 [K07826]
* Adcy1 (101711366): adenylate cyclase 1 [K08041; EC 4.6.1.1]
* Adcy2 (101718304): adenylate cyclase 2 [K08042; EC 4.6.1.1]
* Adcy3 (101713887): adenylate cyclase 3 [K08043; EC 4.6.1.1]
* Adcy4 (101719464): adenylate cyclase 4 [K08044; EC 4.6.1.1]
* Adcy5 (101702436): adenylate cyclase 5 [K08045; EC 4.6.1.1]
* Adcy6 (101698189): adenylate cyclase 6 [K08046; EC 4.6.1.1]
* Adcy7 (101712483): adenylate cyclase 7 [K08047; EC 4.6.1.1]
* Adcy8 (101698293): adenylate cyclase 8 [K08048; EC 4.6.1.1]
* Adcy9 (101714605): adenylate cyclase 9 [K08049; EC 4.6.1.1]
* Ndufb11 (101715592): NADH:ubiquinone oxidoreductase subunit B11 [K11351]
* Ndufa12 (101710903): NADH:ubiquinone oxidoreductase subunit A12 [K11352]
* Ndufa13 (101721624): NADH:ubiquinone oxidoreductase subunit A13 [K11353]
* Ptgs2 (101704771): prostaglandin-endoperoxide synthase 2 [K11987; EC 1.14.99.1]
* Slc17a6 (101697739): MFS transporter, ACS family, solute carrier family 17 (sodium-dependent inorganic phosphate cotransporter), member 6/7/8 [K12302]
* Slc17a7 (101701355): MFS transporter, ACS family, solute carrier family 17 (sodium-dependent inorganic phosphate cotransporter), member 6/7/8 [K12302]
* Slc17a8 (101716472): MFS transporter, ACS family, solute carrier family 17 (sodium-dependent inorganic phosphate cotransporter), member 6/7/8 [K12302]
* Abhd6 (101709119): abhydrolase domain containing 6 [K13700; EC 3.1.1.23]
* Dagla (101702101): diacylglycerol lipase alpha [K13806; EC 3.1.1.116]
* Daglb (101707060): diacylglycerol lipase beta [K13806; EC 3.1.1.116]
* 101720071: N-acyl-phosphatidylethanolamine-hydrolyzing phospholipase D-like [K13985; EC 3.1.4.54]
* Napepld (101722949): N-acyl phosphatidylethanolamine phospholipase D [K13985; EC 3.1.4.54]
* Slc32a1 (101725145): solute carrier family 32 member 1 [K15015]
* Rims1 (101706220): regulating synaptic membrane exocytosis 1 [K15291]
* Faah (101722224): fatty acid amide hydrolase [K15528; EC 3.5.1.99]
* Prkcb (101722702): protein kinase C beta [K19662; EC 2.7.11.13]
* Prkcg (101698346): protein kinase C gamma [K19663; EC 2.7.11.13]

This pathway is Retrograde endocannabinoid signaling - Heterocephalus glaber (naked mole-rat).
KEGG pathway hgl04723
Class: Organismal Systems > Nervous system
